One subsystem of EMBL GEMs Ochrobactrum pseudogrignonense K8, a genome-scale metabolic model of Ochrobactrum pseudogrignonense K8: 3 reactions and 3 genes.
The model file names no subsystems; reactions are grouped by the subsystem or pathway that their identifiers have in BiGG, VMH, KEGG or MetaCyc, so a group may be only a fragment of its pathway.

1. Adenylate kinase (Inorganic triphosphate), EC 2.7.4.3
   AMP + Inorganic triphosphate <-> ADP + Diphosphate  (cytosol)
   Genes: L7D45_RS04425

2. CMP deaminase, EC 3.5.4.12
   CMP + H+ + H2O -> Ammonium + UMP  (cytosol)
   Genes: WP_064320259.1

3. CTP synthase  NH3, EC 6.3.4.2
   ATP + Ammonium + UTP -> ADP + CTP + 2 H+ + Phosphate  (cytosol)
   Genes: WP_007875151.1

Subsystem: Nucleotide Metabolism